Ani_draft_comp (panAsp-GEM): Reactions with no subsystem (part 4 of 18)
Organism: Aspergillus niger
1491 reactions and 1006 genes.

242. 3-oxoacyl-[acyl-carrier-protein] reductase (r1251), EC 1.1.1.100
   3-oxopentadecanoyl-[acyl-carrier protein] + NADPH => 3-hydroxypentadecanoyl-[acyl-carrier protein] + NADP+  (cytoplasm)
   Genes: 1131917;1171128;1149811;46836;1084296;1084947;1172459;189865;1150607;1085037;1133209;1079100;1079600;1079598;1181724;1162107;1203438;211341;1131505;1170689 or 1138978;1178391;1187676;1167760;124830;1095312;1059711;1127314;1111667 or 1133592;1150881;1172849;49639 or 1149573;1156507;1181798;1203674;1170776;1150475;1157210;1084245;1084349;1207484;1084849;1118529;1118531;1118530;1172292;1182957;1079124;1079128;1079610;1162173;1131586;1133037;1207485;1163259;124656 or 1131602;1203725;44744;1181813;1156518;1116586;1116587;1116585;1081977;1170793;1149586;1082079;1100982;1100983;1100981;1069612;1075671;1082259;1075491;1162187 or 1181698;1162081;1203311;1131466;1116370;1116369;1203313;185180;1100765;1100766;1203312;1116368;1081290;1100764;1068152;1081262;1081308;1062161;1066474;1170649 or 1068394;1149209;1081738;1150226;1132689;1131060;41565;1063638;1081653;1170221;1077802;1083339;1082915;215036;1071014;1131061;41566;1059148;1170222;1068544;1081336;1081375;1149210 or 1179247;1155017;187349;1155018;1179248;187979;1139817 or 1177212;1125488;1109849;1093694;1061640;1153675;1159620;1166877;1137828;1220201;1109852;1125489;1093037;1220197;1067793;45652;1125487;1125486;1092850;1109850;1109851;1029754;1093654;1077192;1078342;126848;1186739 or 1155212;1160784;1159929;1146759;1140125;1138372;1168591;1167318;1094391;1093851;1094196;1179570;1187205;1188555;1177767;1110798;1110799;1110800;50500;1126443;1126444;1126442;49896;1128998;1128996;1128997;1226653;1154041;1032224;1097045;1097617;1097392;1071301;1075586;1076055;1076050;1073982;1075479;1113349;1113350;1113351;1072134;1083192;1082859;1082304;1009227;1102501;1102499;1102500;1163063;1172030;1157078;35566;1150303;1182757;1118109;1118108;1118110;1132783;1074003;1073319;1078338;1093906;50499;1159930;1093801;1221924;1187206;1110801;1126447;1126445;1177768;1154042;1075049;1126446;1221926;1094387;1062092;1138373;1110802;1110803 or 1229455;1155806;1180764;1189538;1141278;1229451;1169522;37709;1229457;1229461;1189539;1180765;1141279;47218;1229465;1169523;1161274

243. Fatty-acid synthase (r1252), EC 2.3.1.85
   3-hydroxypentadecanoyl-[acyl-carrier protein] => Pentadec-2-enoyl-[acyl-carrier protein] + H2O  (cytoplasm)
   Genes: 1204278;1116849;1171020;1083280;1149723;1084119;1156616;1059536;1101242;1131820;1162320;1101241;1116850;1181958;1065947;1083674;1204272;55511;1130576;1169717;1080533;1068070;1079714;188253;1064326;1068052;1079866;1101240;1116848;1142282;1062682 and 1141260;1114696;1229415;1189527;1161264;1098690;1130347;1180746;1076005;1155791;1229417;1114695;1229411;1075070;1098653;1130346;1229409;1114694;1130345;47227;1098798;1078081;1169511 and 1163355;1207845;1133233;1103115;1183048;1077344;189622;1150625;1172482;1084817;1084774;1075366;1207844;1157282;1118730;1118729;1103114;1084370;1071777

244. Enoyl-ACP reductase (r1253), EC 1.3.1.9
   Pentadec-2-enoyl-[acyl-carrier protein] + NADPH => Pentadecanoic acid-[acyl-carrier protein] + NADP+  (cytoplasm)
   Genes: 1186360;1176714;56395;1146027;1166510;1153313;1109064;1109066;1109065;1124707;1124706;1124708;1137342;1027928;1159354;1091721;1091406;1079585;1079383;1091056;1079581;1027929;1027930;1146026 or 1134866;1016895;1151650;1105221;1105222;1105220;1158036;209754;1184294;1144192;1164540;1174157;1120858;1120859;1120860;1087727;1087816;1087394;1065277;1068898;1066944 or 1110734;1110733;1146734;1187171;1110735;1167285;1094252;1094242;190311;1154018;1159906;1032100;1093785;1126379;1126378;1126377;1138336;1177729;1072051;1073870;1071931

245. 3-oxoacyl-[acyl-carrier-protein] synthase (r1255), EC 2.3.1.41
   Pentadecanoic acid-[acyl-carrier protein] + Malonyl-[acyl-carrier protein] => Acyl-carrier protein + 3-oxoheptadecanoyl-[acyl-carrier protein] + CO2  (cytoplasm)
   Genes: 1136456;1185674;1216386;1165857;1175815;1088302;1216384;1123204;1063415;1107568;55650;1158848;1152616;1216385;1123205;1216387;1089024;1069195;1088295;1061333;1107569;1123206;1107570 or 1063778;1131095;1170261;1080811;1080879;1068695;1149242;1202249;41604;1073498;1081781

246. 3-oxoacyl-[acyl-carrier-protein] reductase (r1256), EC 1.1.1.100
   3-oxoheptadecanoyl-[acyl-carrier protein] + NADPH => 3-hydroxyheptadecanoyl-[acyl-carrier protein] + NADP+  (cytoplasm)
   Genes: 1131917;1171128;1149811;46836;1084296;1084947;1172459;189865;1150607;1085037;1133209;1079100;1079600;1079598;1181724;1162107;1203438;211341;1131505;1170689 or 1138978;1178391;1187676;1167760;124830;1095312;1059711;1127314;1111667 or 1133592;1150881;1172849;49639 or 1149573;1156507;1181798;1203674;1170776;1150475;1157210;1084245;1084349;1207484;1084849;1118529;1118531;1118530;1172292;1182957;1079124;1079128;1079610;1162173;1131586;1133037;1207485;1163259;124656 or 1131602;1203725;44744;1181813;1156518;1116586;1116587;1116585;1081977;1170793;1149586;1082079;1100982;1100983;1100981;1069612;1075671;1082259;1075491;1162187 or 1181698;1162081;1203311;1131466;1116370;1116369;1203313;185180;1100765;1100766;1203312;1116368;1081290;1100764;1068152;1081262;1081308;1062161;1066474;1170649 or 1068394;1149209;1081738;1150226;1132689;1131060;41565;1063638;1081653;1170221;1077802;1083339;1082915;215036;1071014;1131061;41566;1059148;1170222;1068544;1081336;1081375;1149210 or 1179247;1155017;187349;1155018;1179248;187979;1139817 or 1177212;1125488;1109849;1093694;1061640;1153675;1159620;1166877;1137828;1220201;1109852;1125489;1093037;1220197;1067793;45652;1125487;1125486;1092850;1109850;1109851;1029754;1093654;1077192;1078342;126848;1186739 or 1155212;1160784;1159929;1146759;1140125;1138372;1168591;1167318;1094391;1093851;1094196;1179570;1187205;1188555;1177767;1110798;1110799;1110800;50500;1126443;1126444;1126442;49896;1128998;1128996;1128997;1226653;1154041;1032224;1097045;1097617;1097392;1071301;1075586;1076055;1076050;1073982;1075479;1113349;1113350;1113351;1072134;1083192;1082859;1082304;1009227;1102501;1102499;1102500;1163063;1172030;1157078;35566;1150303;1182757;1118109;1118108;1118110;1132783;1074003;1073319;1078338;1093906;50499;1159930;1093801;1221924;1187206;1110801;1126447;1126445;1177768;1154042;1075049;1126446;1221926;1094387;1062092;1138373;1110802;1110803 or 1229455;1155806;1180764;1189538;1141278;1229451;1169522;37709;1229457;1229461;1189539;1180765;1141279;47218;1229465;1169523;1161274

247. Fatty-acid synthase (r1257), EC 2.3.1.85
   3-hydroxyheptadecanoyl-[acyl-carrier protein] => Heptadec-2-enoyl-[acyl-carrier protein] + H2O  (cytoplasm)
   Genes: 1204278;1116849;1171020;1083280;1149723;1084119;1156616;1059536;1101242;1131820;1162320;1101241;1116850;1181958;1065947;1083674;1204272;55511;1130576;1169717;1080533;1068070;1079714;188253;1064326;1068052;1079866;1101240;1116848;1142282;1062682 and 1141260;1114696;1229415;1189527;1161264;1098690;1130347;1180746;1076005;1155791;1229417;1114695;1229411;1075070;1098653;1130346;1229409;1114694;1130345;47227;1098798;1078081;1169511 and 1163355;1207845;1133233;1103115;1183048;1077344;189622;1150625;1172482;1084817;1084774;1075366;1207844;1157282;1118730;1118729;1103114;1084370;1071777

248. Enoyl-ACP reductase (r1258), EC 1.3.1.9
   Heptadec-2-enoyl-[acyl-carrier protein] + NADPH => Heptadecanoic acid-[acyl-carrier protein] + NADP+  (cytoplasm)
   Genes: 1186360;1176714;56395;1146027;1166510;1153313;1109064;1109066;1109065;1124707;1124706;1124708;1137342;1027928;1159354;1091721;1091406;1079585;1079383;1091056;1079581;1027929;1027930;1146026 or 1134866;1016895;1151650;1105221;1105222;1105220;1158036;209754;1184294;1144192;1164540;1174157;1120858;1120859;1120860;1087727;1087816;1087394;1065277;1068898;1066944 or 1110734;1110733;1146734;1187171;1110735;1167285;1094252;1094242;190311;1154018;1159906;1032100;1093785;1126379;1126378;1126377;1138336;1177729;1072051;1073870;1071931

249. 3-oxoacyl-[acyl-carrier-protein] synthase (r1260), EC 2.3.1.41
   Heptadecanoic acid-[acyl-carrier protein] + Malonyl-[acyl-carrier protein] => Acyl-carrier protein + 3-oxononadecanoyl-[acyl-carrier protein] + CO2  (cytoplasm)
   Genes: 1136456;1185674;1216386;1165857;1175815;1088302;1216384;1123204;1063415;1107568;55650;1158848;1152616;1216385;1123205;1216387;1089024;1069195;1088295;1061333;1107569;1123206;1107570 or 1063778;1131095;1170261;1080811;1080879;1068695;1149242;1202249;41604;1073498;1081781

250. 3-oxoacyl-[acyl-carrier-protein] reductase (r1261), EC 1.1.1.100
   3-oxononadecanoyl-[acyl-carrier protein] + NADPH => 3-hydroxynonadecanoyl-[acyl-carrier protein] + NADP+  (cytoplasm)
   Genes: 1131917;1171128;1149811;46836;1084296;1084947;1172459;189865;1150607;1085037;1133209;1079100;1079600;1079598;1181724;1162107;1203438;211341;1131505;1170689 or 1138978;1178391;1187676;1167760;124830;1095312;1059711;1127314;1111667 or 1133592;1150881;1172849;49639 or 1149573;1156507;1181798;1203674;1170776;1150475;1157210;1084245;1084349;1207484;1084849;1118529;1118531;1118530;1172292;1182957;1079124;1079128;1079610;1162173;1131586;1133037;1207485;1163259;124656 or 1131602;1203725;44744;1181813;1156518;1116586;1116587;1116585;1081977;1170793;1149586;1082079;1100982;1100983;1100981;1069612;1075671;1082259;1075491;1162187 or 1181698;1162081;1203311;1131466;1116370;1116369;1203313;185180;1100765;1100766;1203312;1116368;1081290;1100764;1068152;1081262;1081308;1062161;1066474;1170649 or 1068394;1149209;1081738;1150226;1132689;1131060;41565;1063638;1081653;1170221;1077802;1083339;1082915;215036;1071014;1131061;41566;1059148;1170222;1068544;1081336;1081375;1149210 or 1179247;1155017;187349;1155018;1179248;187979;1139817 or 1177212;1125488;1109849;1093694;1061640;1153675;1159620;1166877;1137828;1220201;1109852;1125489;1093037;1220197;1067793;45652;1125487;1125486;1092850;1109850;1109851;1029754;1093654;1077192;1078342;126848;1186739 or 1155212;1160784;1159929;1146759;1140125;1138372;1168591;1167318;1094391;1093851;1094196;1179570;1187205;1188555;1177767;1110798;1110799;1110800;50500;1126443;1126444;1126442;49896;1128998;1128996;1128997;1226653;1154041;1032224;1097045;1097617;1097392;1071301;1075586;1076055;1076050;1073982;1075479;1113349;1113350;1113351;1072134;1083192;1082859;1082304;1009227;1102501;1102499;1102500;1163063;1172030;1157078;35566;1150303;1182757;1118109;1118108;1118110;1132783;1074003;1073319;1078338;1093906;50499;1159930;1093801;1221924;1187206;1110801;1126447;1126445;1177768;1154042;1075049;1126446;1221926;1094387;1062092;1138373;1110802;1110803 or 1229455;1155806;1180764;1189538;1141278;1229451;1169522;37709;1229457;1229461;1189539;1180765;1141279;47218;1229465;1169523;1161274

251. Fatty-acid synthase (r1262), EC 2.3.1.85
   3-hydroxynonadecanoyl-[acyl-carrier protein] => Nonadec-2-enoyl-[acyl-carrier protein] + H2O  (cytoplasm)
   Genes: 1204278;1116849;1171020;1083280;1149723;1084119;1156616;1059536;1101242;1131820;1162320;1101241;1116850;1181958;1065947;1083674;1204272;55511;1130576;1169717;1080533;1068070;1079714;188253;1064326;1068052;1079866;1101240;1116848;1142282;1062682 and 1141260;1114696;1229415;1189527;1161264;1098690;1130347;1180746;1076005;1155791;1229417;1114695;1229411;1075070;1098653;1130346;1229409;1114694;1130345;47227;1098798;1078081;1169511 and 1163355;1207845;1133233;1103115;1183048;1077344;189622;1150625;1172482;1084817;1084774;1075366;1207844;1157282;1118730;1118729;1103114;1084370;1071777

252. Enoyl-ACP reductase (r1263), EC 1.3.1.9
   Nonadec-2-enoyl-[acyl-carrier protein] + NADPH => Nonadecanoyl-[acyl-carrier protein] + NADP+  (cytoplasm)
   Genes: 1186360;1176714;56395;1146027;1166510;1153313;1109064;1109066;1109065;1124707;1124706;1124708;1137342;1027928;1159354;1091721;1091406;1079585;1079383;1091056;1079581;1027929;1027930;1146026 or 1134866;1016895;1151650;1105221;1105222;1105220;1158036;209754;1184294;1144192;1164540;1174157;1120858;1120859;1120860;1087727;1087816;1087394;1065277;1068898;1066944 or 1110734;1110733;1146734;1187171;1110735;1167285;1094252;1094242;190311;1154018;1159906;1032100;1093785;1126379;1126378;1126377;1138336;1177729;1072051;1073870;1071931

253. C190-CoA 9-desaturase (r623), EC 1.14.19.1
   Nonadecanoyl-[acyl-carrier protein] + NADH + Oxygen => Nonadecenoyl-[acyl-carrier protein] + 2 H2O + NAD+  (cytoplasm)
   Genes: 1174058;1016423;1184210;209875;1144105;1144106;1120732;1120731;1120730;1164459;1164458;1157989;1105094;1105093;1105092;1134771;1151601;1087462;1087779;1087546;195065;1104050;1104051;1104052;1209571;1119678;1119677;1119676;1133930;1163839;1173187;1183554;1086142;1085942;1086012;1074806;1076751;1069879;1157597;1151054;1075927;1072141;1069115

254. C190-CoA 12-desaturase (r624), EC 1.14.19.3
   Nonadecenoyl-[acyl-carrier protein] + NADH + Oxygen => Nonadecadienoyl-[acyl-carrier protein] + 2 H2O + NAD+  (cytoplasm)
   Genes: 1186410;1164742;1135106;209561;1184511;1121091;1105453;1105455;1105454;1121092;1121093;1018059;1088003;1087666;1078332;1087770;1174410;1151765;1070239;1158131;1078399;1062531;1091991;1109147;1166559;1153352;1109145;1109146;1092193;1091240;48908;1124786;1124787;1124788;1219046;1059685;1159384;1064731;1137406;1153353;1091663;1058921;1137407;1059428;1091787;1091221;1065485;183622;1144379;1144380;1146057;1176779

255. Acyl-ACP-hydrolase (r954), EC 3.1.2.14
   Nonadecadienoyl-[acyl-carrier protein] + H2O => Acyl-carrier protein + Nonadecadienoate  (cytoplasm)

256. Acyl-CoA synthetase (r669), EC 6.2.1.3
   ATP + Nonadecadienoate + CoA => AMP + Nonadecadienoyl-CoA + Pyrophosphate  (cytoplasm)
   Genes: 1099816;1149108;1064777;1079771;1099815;1061581;1170086;1181228;1130931;1156127;1080203;188673;1161643;1115421;1115420;1201672;1181229;1170087;1001762;1161644;1130932;142854

257. Acyl-ACP-hydrolase (r953), EC 3.1.2.14
   Nonadecenoyl-[acyl-carrier protein] + H2O => Acyl-carrier protein + Nonadecenoate  (cytoplasm)

258. Acyl-CoA synthetase (r668), EC 6.2.1.3
   ATP + Nonadecenoate + CoA => AMP + Nonadecenoyl-CoA + Pyrophosphate  (cytoplasm)
   Genes: 1099816;1149108;1064777;1079771;1099815;1061581;1170086;1181228;1130931;1156127;1080203;188673;1161643;1115421;1115420;1201672;1181229;1170087;1001762;1161644;1130932;142854

259. Acyl-ACP-hydrolase (r952), EC 3.1.2.14
   Nonadecanoyl-[acyl-carrier protein] + H2O => Acyl-carrier protein + Nonadecanoate  (cytoplasm)

260. Acyl-CoA synthetase (r667), EC 6.2.1.3
   ATP + Nonadecanoate + CoA => AMP + Nonadecanoyl-CoA + Pyrophosphate  (cytoplasm)
   Genes: 1099816;1149108;1064777;1079771;1099815;1061581;1170086;1181228;1130931;1156127;1080203;188673;1161643;1115421;1115420;1201672;1181229;1170087;1001762;1161644;1130932;142854

261. Fatty-acid synthase (r1264), EC 2.3.1.85
   Heptadecanoic acid-[acyl-carrier protein] + Malonyl-[acyl-carrier protein] + 2 NADPH => Acyl-carrier protein + Nonadecanoyl-[acyl-carrier protein] + CO2 + H2O + 2 NADP+  (cytoplasm)
   Genes: 1204278;1116849;1171020;1083280;1149723;1084119;1156616;1059536;1101242;1131820;1162320;1101241;1116850;1181958;1065947;1083674;1204272;55511;1130576;1169717;1080533;1068070;1079714;188253;1064326;1068052;1079866;1101240;1116848;1142282;1062682 and 1141260;1114696;1229415;1189527;1161264;1098690;1130347;1180746;1076005;1155791;1229417;1114695;1229411;1075070;1098653;1130346;1229409;1114694;1130345;47227;1098798;1078081;1169511 and 1163355;1207845;1133233;1103115;1183048;1077344;189622;1150625;1172482;1084817;1084774;1075366;1207844;1157282;1118730;1118729;1103114;1084370;1071777

262. C170-CoA 9-desaturase (r988)
   Heptadecanoic acid-[acyl-carrier protein] + NADH + Oxygen => Heptadecenoyl-[acyl-carrier protein] + 2 H2O + NAD+  (cytoplasm)
   Genes: 1174058;1016423;1184210;209875;1144105;1144106;1120732;1120731;1120730;1164459;1164458;1157989;1105094;1105093;1105092;1134771;1151601;1087462;1087779;1087546;195065;1104050;1104051;1104052;1209571;1119678;1119677;1119676;1133930;1163839;1173187;1183554;1086142;1085942;1086012;1074806;1076751;1069879;1157597;1151054;1075927;1072141;1069115

263. Acyl-ACP-hydrolase (r987), EC 3.1.2.14
   Heptadecenoyl-[acyl-carrier protein] + H2O => Acyl-carrier protein + Heptadecenoate  (cytoplasm)

264. Acyl-CoA synthetase (r986), EC 6.2.1.3
   ATP + Heptadecenoate + CoA => AMP + Heptadecenoyl-CoA + Pyrophosphate  (cytoplasm)
   Genes: 1099816;1149108;1064777;1079771;1099815;1061581;1170086;1181228;1130931;1156127;1080203;188673;1161643;1115421;1115420;1201672;1181229;1170087;1001762;1161644;1130932;142854

265. Acyl-ACP-hydrolase (r947), EC 3.1.2.14
   Heptadecanoic acid-[acyl-carrier protein] + H2O => Acyl-carrier protein + Heptadecanoate  (cytoplasm)

266. Acyl-CoA synthetase (r662), EC 6.2.1.3
   ATP + Heptadecanoate + CoA => AMP + Heptadecanoyl-CoA + Pyrophosphate  (cytoplasm)
   Genes: 1099816;1149108;1064777;1079771;1099815;1061581;1170086;1181228;1130931;1156127;1080203;188673;1161643;1115421;1115420;1201672;1181229;1170087;1001762;1161644;1130932;142854

267. Glycerol-3-phosphate acyltransferase (r794), EC 2.3.1.15
   0.022 Dodecanoyl-[acyl-carrier protein] + 0.031 Tetradecanoyl-[acyl-carrier protein] + 0.022 Tetradecenoyl-[acyl-carrier protein] + 0.214 Hexadecanoyl-[acyl-carrier protein] + 0.045 Palmitoyl-[acyl-carrier protein] + 0.016 Hexadecadienoyl-[acyl-carrier protein] + 0.045 Heptadecanoic acid-[acyl-carrier protein] + 0.08 Octadecanoyl-[acyl-carrier protein] + 0.2 Octadecenoyl-[acyl-carrier protein] + 0.183 Octadecadienoyl-[acyl-carrier protein] + 0.081 Octadecatrienoic acid-[acyl-carrier protein] + 0.061 Eicosanoyl-[acyl-carrier protein] + sn-Glycerol 3-phosphate => Acyl-carrier protein + 1-acyl-sn-glycerol-3-phosphate used for phosphatidylserine  (cytoplasm)
   Genes: 1113057;1113056;1113055;1160682;1139933;1128703;1128705;1128704;1179370;1188375;1069355;1226062;1074375;1155097;1168424;1097626;1097041;1226065;1097307;1075931;188006

268. Acyldihydroxyacetonephosphate reductase/ acylglycerone-phosphate reductase (r796), EC 1.1.1.101
   NADPH + 1-acyl-sn-glycerone phosphate used for phosphatidylserine <=> NADP+ + 1-acyl-sn-glycerol-3-phosphate used for phosphatidylserine  (cytoplasm)
   Genes: 1155007;1091392;1153362;1137417;1176790;1061211;1155008;1091844;1070377;1179231;1139799;42574

269. 1-acylglycerol-3-phosphate acyltransferase (r797), EC 2.3.1.51
   0.022 Dodecanoyl-[acyl-carrier protein] + 0.031 Tetradecanoyl-[acyl-carrier protein] + 0.022 Tetradecenoyl-[acyl-carrier protein] + 0.214 Hexadecanoyl-[acyl-carrier protein] + 0.045 Palmitoyl-[acyl-carrier protein] + 0.016 Hexadecadienoyl-[acyl-carrier protein] + 0.045 Heptadecanoic acid-[acyl-carrier protein] + 0.08 Octadecanoyl-[acyl-carrier protein] + 0.2 Octadecenoyl-[acyl-carrier protein] + 0.183 Octadecadienoyl-[acyl-carrier protein] + 0.081 Octadecatrienoic acid-[acyl-carrier protein] + 0.061 Eicosanoyl-[acyl-carrier protein] + 1-acyl-sn-glycerol-3-phosphate used for phosphatidylserine => Acyl-carrier protein + Phosphatidate used for phosphatidylserine  (cytoplasm)
   Genes: 1081834;1100833;1100831;1100832;1149537;1082056;1116435;1081926;1116436;1116437;1156472;1203476;1077295;1072372;1065083;1131520;126602;1170708;1181737

270. Cdp-diacylglycerol synthetase (phosphatidate cytidylyltransferase ) (r798), EC 2.7.7.41
   CTP + Phosphatidate used for phosphatidylserine => Pyrophosphate + Cdp-diacylglycerol used for phosphatidylserine  (cytoplasm)
   Genes: 1174617;1213202;1184695;1135307;1164918;181254;1087942;1087907;1087750;1073651;1079320;1151862;1065408;1121315;1121316;1121314;1105679;1105677;1105678;1158224;1213204

271. Phosphatidylserine synthase (r799), EC 2.7.8.8
   Cdp-diacylglycerol used for phosphatidylserine + L-Serine <=> CMP + Phosphatidylserine  (cytoplasm)
   Genes: 1123743;1061376;1217234;1159031;1152878;1090841;1108104;1185892;1063463;1176111;1217235;51030;1090600;1090700;1108105;1108106;1067853;1123745;1123744;1217237;1136751 or 51820;1162891;1150136;1182577;1156950;1142835;1132559;1171793

272. Glycerol-3-phosphate acyltransferase (r795), EC 2.3.1.15
   0.022 Dodecanoyl-[acyl-carrier protein] + 0.031 Tetradecanoyl-[acyl-carrier protein] + 0.022 Tetradecenoyl-[acyl-carrier protein] + 0.214 Hexadecanoyl-[acyl-carrier protein] + 0.045 Palmitoyl-[acyl-carrier protein] + 0.016 Hexadecadienoyl-[acyl-carrier protein] + 0.045 Heptadecanoic acid-[acyl-carrier protein] + 0.08 Octadecanoyl-[acyl-carrier protein] + 0.2 Octadecenoyl-[acyl-carrier protein] + 0.183 Octadecadienoyl-[acyl-carrier protein] + 0.081 Octadecatrienoic acid-[acyl-carrier protein] + 0.061 Eicosanoyl-[acyl-carrier protein] + Glycerone phosphate => Acyl-carrier protein + 1-acyl-sn-glycerone phosphate used for phosphatidylserine  (cytoplasm)
   Genes: 1113057;1113056;1113055;1160682;1139933;1128703;1128705;1128704;1179370;1188375;1069355;1226062;1074375;1155097;1168424;1097626;1097041;1226065;1097307;1075931;188006

273. Glycerol-3-phosphate acyltransferase (r800), EC 2.3.1.15
   0.03 Dodecanoyl-[acyl-carrier protein] + 0.015 Tetradecanoyl-[acyl-carrier protein] + 0.011 Tetradecenoyl-[acyl-carrier protein] + 0.001 Pentadecanoic acid-[acyl-carrier protein] + 0.24 Hexadecanoyl-[acyl-carrier protein] + 0.046 Palmitoyl-[acyl-carrier protein] + 0.039 Hexadecadienoyl-[acyl-carrier protein] + 0.041 Heptadecanoic acid-[acyl-carrier protein] + 0.093 Octadecanoyl-[acyl-carrier protein] + 0.135 Octadecenoyl-[acyl-carrier protein] + 0.282 Octadecadienoyl-[acyl-carrier protein] + 0.065 Octadecatrienoic acid-[acyl-carrier protein] + 0.002 Eicosanoyl-[acyl-carrier protein] + sn-Glycerol 3-phosphate => Acyl-carrier protein + 1-acyl-sn-glycerol-3-phosphate used for phosphatidylethanolamine  (cytoplasm)
   Genes: 1113057;1113056;1113055;1160682;1139933;1128703;1128705;1128704;1179370;1188375;1069355;1226062;1074375;1155097;1168424;1097626;1097041;1226065;1097307;1075931;188006

274. Acyldihydroxyacetonephosphate reductase/ acylglycerone-phosphate reductase (r802), EC 1.1.1.101
   NADPH + 1-acyl-sn-glycerone phosphate used for phosphatidylethanolamine <=> NADP+ + 1-acyl-sn-glycerol-3-phosphate used for phosphatidylethanolamine  (cytoplasm)
   Genes: 1155007;1091392;1153362;1137417;1176790;1061211;1155008;1091844;1070377;1179231;1139799;42574

275. 1-acylglycerol-3-phosphate acyltransferase (r803), EC 2.3.1.51
   0.03 Dodecanoyl-[acyl-carrier protein] + 0.015 Tetradecanoyl-[acyl-carrier protein] + 0.011 Tetradecenoyl-[acyl-carrier protein] + 0.001 Pentadecanoic acid-[acyl-carrier protein] + 0.24 Hexadecanoyl-[acyl-carrier protein] + 0.046 Palmitoyl-[acyl-carrier protein] + 0.039 Hexadecadienoyl-[acyl-carrier protein] + 0.041 Heptadecanoic acid-[acyl-carrier protein] + 0.093 Octadecanoyl-[acyl-carrier protein] + 0.135 Octadecenoyl-[acyl-carrier protein] + 0.282 Octadecadienoyl-[acyl-carrier protein] + 0.065 Octadecatrienoic acid-[acyl-carrier protein] + 0.002 Eicosanoyl-[acyl-carrier protein] + 1-acyl-sn-glycerol-3-phosphate used for phosphatidylethanolamine => Acyl-carrier protein + Phosphatidate used for phosphatidylethanolamine  (cytoplasm)
   Genes: 1081834;1100833;1100831;1100832;1149537;1082056;1116435;1081926;1116436;1116437;1156472;1203476;1077295;1072372;1065083;1131520;126602;1170708;1181737

276. Cdp-diacylglycerol synthetase (phosphatidate cytidylyltransferase ) (r804), EC 2.7.7.41
   CTP + Phosphatidate used for phosphatidylethanolamine => Cdp-diacylglycerol used for phosphatidylethanolamine + Pyrophosphate  (cytoplasm)
   Genes: 1174617;1213202;1184695;1135307;1164918;181254;1087942;1087907;1087750;1073651;1079320;1151862;1065408;1121315;1121316;1121314;1105679;1105677;1105678;1158224;1213204

277. Phosphatidylserine synthase (r805), EC 2.7.8.8
   Cdp-diacylglycerol used for phosphatidylethanolamine + L-Serine <=> CMP + Phosphatidylserine used for phosphatidylethanolamine  (cytoplasm)
   Genes: 1123743;1061376;1217234;1159031;1152878;1090841;1108104;1185892;1063463;1176111;1217235;51030;1090600;1090700;1108105;1108106;1067853;1123745;1123744;1217237;1136751

278. Phosphatidylserine decarboxylase (r806), EC 4.1.1.65
   Phosphatidylserine used for phosphatidylethanolamine => CO2 + Phosphatidylethanolamine  (cytoplasm)
   Genes: 1169922;1066420;202968;1079938;1115194;1149027;1099588;1099589;1099587;1156056;1115195;1130771;1115193;1061164;1161507;1080381;1181085;1001035;1068009;1080436;1141530 or 1100173;1115778;1073747;1156244;1149248;1061413;1081648;41614;1170270;1131105;1115777;1067728;49276;1080808;1080786;1066570;1161791;1131104;1100172;1002567;1141812;1080724 or 1137827;1067603;1093081;1153674;1065651;1092654;1092694;1060303;215049;1177211;1166876 or 1075605;1076288;1157152;1132910;1084174;1084205;1083775;1163177;1207257;35440;1172159;1102740;1102741;1102739;1118350;1118349;1118348;1150385;1069391;1182872;1143076 or 1133322;1084599;1084660;1118876;1118877;1163410;1070565;1075480;1157330;1208044;1150696;1172570;1183106;1103261;1103260;1084420;50299;1077235;1118875;1103259

279. Phospholipase a2/lecithinase A/phosphatidase/phosphatidolipase/phospholipase a (r824), EC 3.1.1.4
   Phosphatidylethanolamine => 0.03 Dodecanoate + 0.015 Myristic acid + 0.011 Tetradecenoate + 0.001 Pentadecanoate + 0.24 Palmitate + 0.046 Hexadecenoate; Palmitoleic acid + 0.039 Hexadecadienoate + 0.041 Heptadecanoate + 0.093 Stearate + 0.135 Octadecenoate; Oleic acid + 0.282 Octadecadienoate; Linoleic acid + 0.065 Octadecatrienoate; α-linolenic acid + 0.002 Eicosanoate + Lysophosphatidylethanolamine  (cytoplasm)
   Genes: 1154068;1159950;1126510;1167354;1126511;1126512;1187243;1032400;1146785;1138426;1177821;1110867;1110869;1110868;44084;1078793;1093809;1074100;1094013;1093786;1071908 or 1175026;1106318;1089386;1106319;1067759;1165228;1214407;1106317;1121954;1121955;52198;1121956;1088580;1064856;1088355;1158438;1059076;1152137;1135696;1185016 or 1169275;1228555;1140937;176070;1189286;1180417;1148527

280. Acyl-CoA synthetase (r655), EC 6.2.1.3
   ATP + Dodecanoate + CoA => AMP + Dodecanoyl-CoA + Pyrophosphate  (cytoplasm)
   Genes: 1099816;1149108;1064777;1079771;1099815;1061581;1170086;1181228;1130931;1156127;1080203;188673;1161643;1115421;1115420;1201672;1181229;1170087;1001762;1161644;1130932;142854 or 187366;1069034;1160761;1128927;1113279;1128925;1097308;1188509;1097250;1179520;1113280;1226514;1069928;1113281;1155187;1168548;1097693;1069323;1226510;1226508;1140076;1038709;1128926

281. Acyl-CoA synthetase (r656), EC 6.2.1.3
   ATP + Myristic acid + CoA => AMP + Tetradecanoyl-CoA + Pyrophosphate  (cytoplasm)
   Genes: 1099816;1149108;1064777;1079771;1099815;1061581;1170086;1181228;1130931;1156127;1080203;188673;1161643;1115421;1115420;1201672;1181229;1170087;1001762;1161644;1130932;142854 or 187366;1069034;1160761;1128927;1113279;1128925;1097308;1188509;1097250;1179520;1113280;1226514;1069928;1113281;1155187;1168548;1097693;1069323;1226510;1226508;1140076;1038709;1128926

282. Acyl-CoA synthetase (r657), EC 6.2.1.3
   ATP + Tetradecenoate + CoA => AMP + Tetradecenoyl-CoA + Pyrophosphate  (cytoplasm)
   Genes: 1099816;1149108;1064777;1079771;1099815;1061581;1170086;1181228;1130931;1156127;1080203;188673;1161643;1115421;1115420;1201672;1181229;1170087;1001762;1161644;1130932;142854 or 187366;1069034;1160761;1128927;1113279;1128925;1097308;1188509;1097250;1179520;1113280;1226514;1069928;1113281;1155187;1168548;1097693;1069323;1226510;1226508;1140076;1038709;1128926

283. Acyl-CoA synthetase (r658), EC 6.2.1.3
   ATP + Pentadecanoate + CoA => AMP + Pentadecanoyl-CoA + Pyrophosphate  (cytoplasm)
   Genes: 1099816;1149108;1064777;1079771;1099815;1061581;1170086;1181228;1130931;1156127;1080203;188673;1161643;1115421;1115420;1201672;1181229;1170087;1001762;1161644;1130932;142854 or 187366;1069034;1160761;1128927;1113279;1128925;1097308;1188509;1097250;1179520;1113280;1226514;1069928;1113281;1155187;1168548;1097693;1069323;1226510;1226508;1140076;1038709;1128926

284. Acyl-CoA synthetase (r659), EC 6.2.1.3
   ATP + Palmitate + CoA => AMP + Hexadecanoyl-CoA + Pyrophosphate  (cytoplasm)
   Genes: 1099816;1149108;1064777;1079771;1099815;1061581;1170086;1181228;1130931;1156127;1080203;188673;1161643;1115421;1115420;1201672;1181229;1170087;1001762;1161644;1130932;142854

285. Acyl-CoA synthetase (r660), EC 6.2.1.3
   ATP + Hexadecenoate; Palmitoleic acid + CoA => AMP + Hexadecenoyl-CoA + Pyrophosphate  (cytoplasm)
   Genes: 1099816;1149108;1064777;1079771;1099815;1061581;1170086;1181228;1130931;1156127;1080203;188673;1161643;1115421;1115420;1201672;1181229;1170087;1001762;1161644;1130932;142854

286. Acyl-CoA synthetase (r661), EC 6.2.1.3
   ATP + Hexadecadienoate + CoA => AMP + Hexadecadienoyl-CoA + Pyrophosphate  (cytoplasm)
   Genes: 1099816;1149108;1064777;1079771;1099815;1061581;1170086;1181228;1130931;1156127;1080203;188673;1161643;1115421;1115420;1201672;1181229;1170087;1001762;1161644;1130932;142854

287. Acyl-CoA synthetase (r664), EC 6.2.1.3
   ATP + Octadecenoate; Oleic acid + CoA + Intracellular protons => AMP + Octadecenoyl-CoA + Pyrophosphate  (cytoplasm)
   Genes: 1099816;1149108;1064777;1079771;1099815;1061581;1170086;1181228;1130931;1156127;1080203;188673;1161643;1115421;1115420;1201672;1181229;1170087;1001762;1161644;1130932;142854

288. Acyl-CoA synthetase (r665), EC 6.2.1.3
   ATP + Octadecadienoate; Linoleic acid + CoA + Intracellular protons => AMP + Octadecadienoyl-CoA + Pyrophosphate  (cytoplasm)
   Genes: 1099816;1149108;1064777;1079771;1099815;1061581;1170086;1181228;1130931;1156127;1080203;188673;1161643;1115421;1115420;1201672;1181229;1170087;1001762;1161644;1130932;142854

289. 9R-dioxygenase-allene oxide synthase (r2155)
   Octadecadienoate; Linoleic acid + Intracellular protons + Oxygen => 9-hydroxy-10-oxo-12-octadecenoic acid  (cytoplasm)
   Genes: 1163385;1157305;1133290;54475;1084638;1084865;1103187;1183079;1150663;1207935;1070197;1118803;1118802;1172538;1118801;1084686;1207934;1069344;1103186;1070572

290. Acyl-CoA synthetase (r666), EC 6.2.1.3
   ATP + Octadecatrienoate; α-linolenic acid + CoA + Intracellular protons => AMP + Octadecatrienoyl-CoA + Pyrophosphate  (cytoplasm)
   Genes: 1099816;1149108;1064777;1079771;1099815;1061581;1170086;1181228;1130931;1156127;1080203;188673;1161643;1115421;1115420;1201672;1181229;1170087;1001762;1161644;1130932;142854

291. Acyl-CoA synthetase (r670), EC 6.2.1.3
   ATP + Eicosanoate + CoA => AMP + Eicosanoyl-CoA + Pyrophosphate  (cytoplasm)
   Genes: 1099816;1149108;1064777;1079771;1099815;1061581;1170086;1181228;1130931;1156127;1080203;188673;1161643;1115421;1115420;1201672;1181229;1170087;1001762;1161644;1130932;142854

292. Glycerol-3-phosphate acyltransferase (r801), EC 2.3.1.15
   0.03 Dodecanoyl-[acyl-carrier protein] + 0.015 Tetradecanoyl-[acyl-carrier protein] + 0.011 Tetradecenoyl-[acyl-carrier protein] + 0.001 Pentadecanoic acid-[acyl-carrier protein] + 0.24 Hexadecanoyl-[acyl-carrier protein] + 0.046 Palmitoyl-[acyl-carrier protein] + 0.039 Hexadecadienoyl-[acyl-carrier protein] + 0.041 Heptadecanoic acid-[acyl-carrier protein] + 0.093 Octadecanoyl-[acyl-carrier protein] + 0.135 Octadecenoyl-[acyl-carrier protein] + 0.282 Octadecadienoyl-[acyl-carrier protein] + 0.065 Octadecatrienoic acid-[acyl-carrier protein] + 0.002 Eicosanoyl-[acyl-carrier protein] + Glycerone phosphate => Acyl-carrier protein + 1-acyl-sn-glycerone phosphate used for phosphatidylethanolamine  (cytoplasm)
   Genes: 1113057;1113056;1113055;1160682;1139933;1128703;1128705;1128704;1179370;1188375;1069355;1226062;1074375;1155097;1168424;1097626;1097041;1226065;1097307;1075931;188006

293. Glycerol-3-phosphate acyltransferase (r807), EC 2.3.1.15
   0.01 Dodecanoyl-[acyl-carrier protein] + 0.044 Tetradecanoyl-[acyl-carrier protein] + 0.077 Tetradecenoyl-[acyl-carrier protein] + 0.224 Hexadecanoyl-[acyl-carrier protein] + 0.039 Palmitoyl-[acyl-carrier protein] + 0.018 Hexadecadienoyl-[acyl-carrier protein] + 0.048 Heptadecanoic acid-[acyl-carrier protein] + 0.068 Octadecanoyl-[acyl-carrier protein] + 0.131 Octadecenoyl-[acyl-carrier protein] + 0.308 Octadecadienoyl-[acyl-carrier protein] + 0.021 Octadecatrienoic acid-[acyl-carrier protein] + 0.012 Eicosanoyl-[acyl-carrier protein] + sn-Glycerol 3-phosphate => Acyl-carrier protein + 1-acyl-sn-glycerol-3-phosphate used for phosphatidylcholine  (cytoplasm)
   Genes: 1113057;1113056;1113055;1160682;1139933;1128703;1128705;1128704;1179370;1188375;1069355;1226062;1074375;1155097;1168424;1097626;1097041;1226065;1097307;1075931;188006

294. Acyldihydroxyacetonephosphate reductase/ acylglycerone-phosphate reductase (r809), EC 1.1.1.101
   NADPH + 1-acyl-sn-glycerone phosphate used for phosphatidylcholine <=> NADP+ + 1-acyl-sn-glycerol-3-phosphate used for phosphatidylcholine  (cytoplasm)
   Genes: 1155007;1091392;1153362;1137417;1176790;1061211;1155008;1091844;1070377;1179231;1139799;42574

295. 1-acylglycerol-3-phosphate acyltransferase (r810), EC 2.3.1.51
   0.01 Dodecanoyl-[acyl-carrier protein] + 0.044 Tetradecanoyl-[acyl-carrier protein] + 0.077 Tetradecenoyl-[acyl-carrier protein] + 0.224 Hexadecanoyl-[acyl-carrier protein] + 0.039 Palmitoyl-[acyl-carrier protein] + 0.018 Hexadecadienoyl-[acyl-carrier protein] + 0.048 Heptadecanoic acid-[acyl-carrier protein] + 0.068 Octadecanoyl-[acyl-carrier protein] + 0.131 Octadecenoyl-[acyl-carrier protein] + 0.308 Octadecadienoyl-[acyl-carrier protein] + 0.021 Octadecatrienoic acid-[acyl-carrier protein] + 0.012 Eicosanoyl-[acyl-carrier protein] + 1-acyl-sn-glycerol-3-phosphate used for phosphatidylcholine => Acyl-carrier protein + Phosphatidate used for phosphatidylcholine  (cytoplasm)
   Genes: 1081834;1100833;1100831;1100832;1149537;1082056;1116435;1081926;1116436;1116437;1156472;1203476;1077295;1072372;1065083;1131520;126602;1170708;1181737

296. Cdp-diacylglycerol synthetase (phosphatidate cytidylyltransferase ) (r811), EC 2.7.7.41
   CTP + Phosphatidate used for phosphatidylcholine => Cdp-diacylglycerol used for phosphatidylcholine + Pyrophosphate  (cytoplasm)
   Genes: 1174617;1213202;1184695;1135307;1164918;181254;1087942;1087907;1087750;1073651;1079320;1151862;1065408;1121315;1121316;1121314;1105679;1105677;1105678;1158224;1213204

297. Phosphatidylserine synthase (r812), EC 2.7.8.8
   Cdp-diacylglycerol used for phosphatidylcholine + L-Serine <=> CMP + Phosphatidylserine used for phosphatidylcholine  (cytoplasm)
   Genes: 1123743;1061376;1217234;1159031;1152878;1090841;1108104;1185892;1063463;1176111;1217235;51030;1090600;1090700;1108105;1108106;1067853;1123745;1123744;1217237;1136751

298. Phosphatidylserine decarboxylase (r813), EC 4.1.1.65
   Phosphatidylserine used for phosphatidylcholine => CO2 + Phosphatidylethanolamine used for phosphatidylcholine  (cytoplasm)
   Genes: 1169922;1066420;202968;1079938;1115194;1149027;1099588;1099589;1099587;1156056;1115195;1130771;1115193;1061164;1161507;1080381;1181085;1001035;1068009;1080436;1141530 or 1100173;1115778;1073747;1156244;1149248;1061413;1081648;41614;1170270;1131105;1115777;1067728;49276;1080808;1080786;1066570;1161791;1131104;1100172;1002567;1141812;1080724 or 1137827;1067603;1093081;1153674;1065651;1092654;1092694;1060303;215049;1177211;1166876 or 1075605;1076288;1157152;1132910;1084174;1084205;1083775;1163177;1207257;35440;1172159;1102740;1102741;1102739;1118350;1118349;1118348;1150385;1069391;1182872;1143076 or 1133322;1084599;1084660;1118876;1118877;1163410;1070565;1075480;1157330;1208044;1150696;1172570;1183106;1103261;1103260;1084420;50299;1077235;1118875;1103259

299. Phosphatidylethanolamine N-methyltransferase (r814), EC 2.1.1.17
   Phosphatidylethanolamine used for phosphatidylcholine + S-Adenosyl-L-methionine => Phosphatidyl-N-methylethanolamine + S-Adenosyl-L-homocysteine  (cytoplasm)
   Genes: 1173770;1184006;1086817;1104788;1211096;1157870;1151417;1120420;1068729;1104789;1120421;1164263;1086223;1086932;1134495;1104790;1211094;1076932;1120422;1078743;53511;1164264;53512;1134496;1015558;1143960

300. Methylene-fatty-acyl-phospholipid synthase (r815), EC 2.1.1.71
   Phosphatidyl-N-methylethanolamine + S-Adenosyl-L-methionine => Phosphatidyl-N-dimethylethanolamine + S-Adenosyl-L-homocysteine  (cytoplasm)
   Genes: 1168791;1140340;1113672;1113671;1129318;1129319;1148064;1148063;1160892;1040048;1188766;1179792;208474;1155327;1098731;1097891;1078835;1075064;1061560;1098204

301. Methylene-fatty-acyl-phospholipid synthase (r816), EC 2.1.1.71
   Phosphatidyl-N-dimethylethanolamine + S-Adenosyl-L-methionine => Phosphatidylcholine + S-Adenosyl-L-homocysteine  (cytoplasm)
   Genes: 1168791;1140340;1113672;1113671;1129318;1129319;1148064;1148063;1160892;1040048;1188766;1179792;208474;1155327;1098731;1097891;1078835;1075064;1061560;1098204

302. Phospholipase A2/lecithinase a/phosphatidase/phosphatidolipase/phospholipase A (r823), EC 3.1.1.4
   Phosphatidylcholine => 0.01 Dodecanoate + 0.044 Myristic acid + 0.077 Tetradecenoate + 0.224 Palmitate + 0.039 Hexadecenoate; Palmitoleic acid + 0.018 Hexadecadienoate + 0.048 Heptadecanoate + 0.068 Stearate + 0.131 Octadecenoate; Oleic acid + 0.308 Octadecadienoate; Linoleic acid + 0.021 Octadecatrienoate; α-linolenic acid + 0.012 Eicosanoate + Lysophosphatidylcholine  (cytoplasm)
   Genes: 1154068;1159950;1126510;1167354;1126511;1126512;1187243;1032400;1146785;1138426;1177821;1110867;1110869;1110868;44084;1078793;1093809;1074100;1094013;1093786;1071908 or 1175026;1106318;1089386;1106319;1067759;1165228;1214407;1106317;1121954;1121955;52198;1121956;1088580;1064856;1088355;1158438;1059076;1152137;1135696;1185016 or 1169275;1228555;1140937;176070;1189286;1180417;1148527